A KEGG organism pathway
Organism: Lynx rufus (bobcat) (Eukaryotes > Animals > Mammals > Carnivora)
Genes are placed on KEGG's reference pathway by orthology. The organism may not use every step.

## Interactions and regulation (reference wiring, genes placed by orthology)
  124525759 [CDKN2A] inhibits MDM2.
  MDM2 inhibits TP53.
  TP53 induces expression of FAS, BAX, BAK1, PMAIP1 and BBC3 (this link is lost in the disease state).
  FASLG activates FAS.
  FAS activates FADD.
  FADD activates CASP8.
  CASP8 activates CASP3 and BID.
  CASP8 activates ATM and TP53 by phosphorylation.
  ATM activates TP53 by phosphorylation.
  ERBB2 activates PIK3CD group (PIK3CD, PIK3CB, PIK3CA, PIK3R3, PIK3R1, PIK3R2).
  ERBB2 indirectly activates MAPK3/MAPK1.
  PIK3CD group activates PDPK1.
  PDPK1 activates AKT3/AKT2/AKT1.
  AKT3/AKT2/AKT1 activates CDKN1A by phosphorylation.
  AKT3/AKT2/AKT1 inhibits BAD and CASP9 by phosphorylation.
  AKT3/AKT2/AKT1 indirectly activates BIRC2 group (BIRC2, XIAP, BIRC5, 124506366 [BIRC2_3]).
  BIRC2 group inhibits CASP3 and CASP9.
  CASP9 activates CASP3.
  CDKN1A inhibits CASP3 and MAP3K5.
  BAD inhibits BCL2L1 and BCL2.
  BCL2 inhibits BAX and BAK1.
  BCL2L1 inhibits BAX and BAK1.
  MAPK3/MAPK1 inhibits BAD by phosphorylation.
  124501505 [CYC] group (124501505 [CYC], 124502126 [CYC], 124514186 [CYC], 124524650 [CYC], 124526642 [CYC], 124526919 [CYC]) binds APAF1.
  The complex of APAF1 + 124501505 [CYC] group activates CASP9.
  PMAIP1 inhibits BCL2L1 and BCL2.
  BBC3 inhibits BCL2L1 and BCL2.

## Genes
  MGST1 (124502576): glutathione S-transferase [K00799; EC 2.5.1.18]
  124506319: glutathione S-transferase [K00799; EC 2.5.1.18]
  GSTO1 (124507125): glutathione S-transferase [K00799; EC 2.5.1.18]
  MGST3 (124509923): glutathione S-transferase [K00799; EC 2.5.1.18]
  124515811: glutathione S-transferase [K00799; EC 2.5.1.18]
  124515940: glutathione S-transferase [K00799; EC 2.5.1.18]
  124518329: glutathione S-transferase [K00799; EC 2.5.1.18]
  124518330: glutathione S-transferase [K00799; EC 2.5.1.18]
  124518376: glutathione S-transferase [K00799; EC 2.5.1.18]
  124518377: glutathione S-transferase [K00799; EC 2.5.1.18]
  MGST2 (124520489): glutathione S-transferase [K00799; EC 2.5.1.18]
  124528729: glutathione S-transferase [K00799; EC 2.5.1.18]
  124529260: glutathione S-transferase [K00799; EC 2.5.1.18]
  124529381: glutathione S-transferase [K00799; EC 2.5.1.18]
  PIK3CD (124514827): phosphatidylinositol-4,5-bisphosphate 3-kinase catalytic subunit alpha/beta/delta [K00922; EC 2.7.1.153]
  PIK3CB (124525968): phosphatidylinositol-4,5-bisphosphate 3-kinase catalytic subunit alpha/beta/delta [K00922; EC 2.7.1.153]
  PIK3CA (124527077): phosphatidylinositol-4,5-bisphosphate 3-kinase catalytic subunit alpha/beta/delta [K00922; EC 2.7.1.153]
  APAF1 (124502711): apoptotic protease-activating factor [K02084]
  BAD (124505120): Bcl-2-antagonist of cell death [K02158]
  BAX (124510927): apoptosis regulator BAX [K02159]
  BCL2 (124517105): apoptosis regulator Bcl-2 [K02161]
  CASP3 (124520277): caspase 3 [K02187; EC 3.4.22.56]
  REV3L (124528047): DNA polymerase zeta catalytic subunit [K02350; EC 2.7.7.7]
  FADD (124505197): FAS-associated death domain protein [K02373]
  PIK3R3 (124514527): phosphoinositide-3-kinase regulatory subunit alpha/beta/delta [K02649]
  PIK3R1 (124517840): phosphoinositide-3-kinase regulatory subunit alpha/beta/delta [K02649]
  PIK3R2 (124523730): phosphoinositide-3-kinase regulatory subunit alpha/beta/delta [K02649]
  TOP2A (124513344): DNA topoisomerase 2-alpha [K03164; EC 5.6.2.2]
  TOP2B (124527102): DNA topoisomerase 2-beta isoform X1 [K03164; EC 5.6.2.2]
  POLH (124527935): DNA polymerase eta isoform X1 [K03509; EC 2.7.7.7]
  MAPK3 (124517731): mitogen-activated protein kinase 3 isoform X1 [K04371; EC 2.7.11.24]
  MAPK1 (124519861): mitogen-activated protein kinase 1 [K04371; EC 2.7.11.24]
  FASLG (124510216): tumor necrosis factor ligand superfamily member 6 [K04389]
  FAS (124518681): tumor necrosis factor receptor superfamily member 6 [K04390]
  CASP8 (124515468): caspase 8 [K04398; EC 3.4.22.61]
  CASP9 (124514692): caspase 9 [K04399; EC 3.4.22.62]
  MAP3K5 (124528854): mitogen-activated protein kinase kinase kinase 5 isoform X1 [K04426; EC 2.7.11.25]
  TP53 (124519563): cellular tumor antigen p53 isoform X1 [K04451]
  AKT3 (124510270): RAC-gamma serine/threonine-protein kinase isoform X1 [K04456; EC 2.7.11.1]
  AKT2 (124511119): RAC-beta serine/threonine-protein kinase [K04456; EC 2.7.11.1]
  AKT1 (124512474): RAC-alpha serine/threonine-protein kinase [K04456; EC 2.7.11.1]
  BCL2L1 (124503169): bcl-2-like protein 1 isoform X1 [K04570]
  XIAP (124513901): E3 ubiquitin-protein ligase XIAP [K04725; EC 2.3.2.27]
  BID (124501306): BH3 interacting domain death agonist [K04726]
  ATM (124504822): serine-protein kinase ATM isoform X1 [K04728; EC 2.7.11.1]
  ERBB2 (124513327): receptor tyrosine-protein kinase erbB-2 isoform X1 [K05083; EC 2.7.10.1]
  ABCC2 (124506269): ATP-binding cassette sub-family C member 2-like [K05666]
  PDPK1 (124517688): 3-phosphoinositide-dependent protein kinase 1 [K06276; EC 2.7.11.1]
  124525759: cyclin-dependent kinase inhibitor 2A [K06621]
  CDKN1A (124528296): cyclin-dependent kinase inhibitor 1A [K06625]
  MDM2 (124501378): E3 ubiquitin-protein ligase Mdm2 [K06643; EC 2.3.2.27]
  BIRC5 (124513356): baculoviral IAP repeat-containing protein 5 isoform X1 [K08731]
  MLH1 (124526785): DNA mismatch repair protein Mlh1 [K08734]
  MSH2 (124504069): DNA mismatch repair protein Msh2 [K08735]
  MSH3 (124518549): DNA mismatch repair protein Msh3-like [K08736]
  MSH6 (124503151): DNA mismatch repair protein Msh6 [K08737]
  124501505: cytochrome c [K08738]
  124502126: cytochrome c [K08738]
  124514186: cytochrome c [K08738]
  124524650: cytochrome c [K08738]
  124526642: cytochrome c [K08738]
  124526919: cytochrome c [K08738]
  PMAIP1 (124517009): phorbol-12-myristate-13-acetate-induced protein 1 [K10131]
  BBC3 (124510983): Bcl-2-binding component 3 [K10132]
  BRCA1 (124522205): breast cancer type 1 susceptibility protein homolog isoform X1 [K10605; EC 2.3.2.27]
  XPA (124502145): DNA repair protein complementing XP-A cells [K10847]
  ERCC1 (124511022): DNA excision repair protein ERCC-1 isoform X1 [K10849]
  BAK1 (124528274): Bcl-2 homologous antagonist/killer [K14021]
  SLC31A1 (124524523): solute carrier family 31 (copper transporter), member 1 [K14686]
  BIRC2 (124504870): baculoviral IAP repeat-containing protein 2/3 [K16060]
  124506366: baculoviral IAP repeat-containing protein 2/3 [K16060]
  GSTP1 (124505671): glutathione S-transferase P [K23790; EC 2.5.1.18]

Name of this pathway: Platinum drug resistance - Lynx rufus (bobcat)
KEGG pathway lruf01524
Class: Human Diseases > Drug resistance: antineoplastic
